Protoporphyrin-IX biosynthesis in Methylobacterium aquaticum

Class: Porphyrin-containing compound metabolism. Proteins placed by automatic annotation (unreviewed entries).

Sub-pathway: 5-aminolevulinate from glycine
Step 1 of 1: 5-aminolevulinate synthase (EC 2.3.1.37). Genes: bioF (Maq22A_c01740, A0A0C6FFP7), VP06_11100 (A0A0J6VAA5)
  succinyl-CoA + glycine + H(+) = 5-aminolevulinate + CO2 + CoA [RHEA:12921]

Sub-pathway: coproporphyrinogen-III from 5-aminolevulinate
Step 1 of 4: porphobilinogen synthase (EC 4.2.1.24). Genes: hemB (Maq22A_1p30770, A0A0C6FJ02), VP06_13135 (A0A0J6SI42)
  2 5-aminolevulinate = porphobilinogen + 2 H2O + H(+) [RHEA:24064]
Step 2 of 4: hydroxymethylbilane synthase (EC 2.5.1.61). Genes: hemC (Maq22A_c12240, A0A0C6EZJ7), hemC (VP06_30830, A0A0J6S1I5)
  4 porphobilinogen + H2O = hydroxymethylbilane + 4 NH4(+) [RHEA:13185]
Step 4 of 4: uroporphyrinogen decarboxylase (EC 4.1.1.37). Genes: hemE (Maq22A_c00580, A0A0C6FF19), hemE (VP06_21960, A0A0J6SAM1)
  uroporphyrinogen III + 4 H(+) = coproporphyrinogen III + 4 CO2 [RHEA:19865]

Sub-pathway: protoporphyrinogen-IX from coproporphyrinogen-III (AdoMet route)
Step 1 of 1: coproporphyrinogen dehydrogenase (EC 1.3.98.3). Genes: hemN (Maq22A_1p31450, A0A0C6FJC9), hemN (Maq22A_1p35040, A0A0C6FUR4)
  coproporphyrinogen III + 2 S-adenosyl-L-methionine = protoporphyrinogen IX + 2 5'-deoxyadenosine + 2 L-methionine + 2 CO2 [RHEA:15425]

Sub-pathway: protoporphyrinogen-IX from coproporphyrinogen-III (O2 route)
Step 1 of 1: coproporphyrinogen oxidase (EC 1.3.3.3). Genes: hemF (Maq22A_c09115, A0A0C6F9K7), hemF (VP06_23910, A0A0J6UU27)
  coproporphyrinogen III + O2 + 2 H(+) = protoporphyrinogen IX + 2 CO2 + 2 H2O [RHEA:18257]

Sub-pathway: protoporphyrin-IX from protoporphyrinogen-IX
Step 1 of 1. Genes: Maq22A_c00585 (A0A0C6FLY4), VP06_29725 (A0A0J6S2P1), VP06_21955 (A0A0J6S9T0)
  protoporphyrinogen IX + 3 A = protoporphyrin IX + 3 AH2 [RHEA:62000]
